Glycolysis in Pseudomonas multiresinivorans

Class: Carbohydrate degradation. Proteins placed by automatic annotation (unreviewed entries).

Sub-pathway: D-glyceraldehyde 3-phosphate and glycerone phosphate from D-glucose
Step 2 of 4: glucose-6-phosphate isomerase (EC 5.3.1.9). Genes: pgi (G4G71_07445, A0A7Z3BJ33)
  alpha-D-glucose 6-phosphate = beta-D-fructose 6-phosphate [RHEA:11816]
Step 4 of 4: fructose-bisphosphate aldolase (EC 4.1.2.13). Genes: fba (G4G71_05430, A0A7Z3GP42)
  beta-D-fructose 1,6-bisphosphate = D-glyceraldehyde 3-phosphate + dihydroxyacetone phosphate [RHEA:14729]

Sub-pathway: D-glyceraldehyde 3-phosphate from glycerone phosphate
Step 1 of 1: triose-phosphate isomerase (EC 5.3.1.1). Genes: tpiA (G4G71_07335, A0A7Z3BIX0)
  D-glyceraldehyde 3-phosphate = dihydroxyacetone phosphate [RHEA:18585]

Sub-pathway: pyruvate from D-glyceraldehyde 3-phosphate
Step 2 of 5: phosphoglycerate kinase (EC 2.7.2.3). Genes: pgk (G4G71_05420, A0A7Z3BIB8)
  (2R)-3-phosphoglycerate + ATP = (2R)-3-phospho-glyceroyl phosphate + ADP [RHEA:14801]
Step 3 of 5: phosphoglycerate mutase (2,3-diphosphoglycerate-dependent) (EC 5.4.2.11); phosphoglycerate mutase (2,3-diphosphoglycerate-independent) (EC 5.4.2.12). Genes: gpmI (G4G71_05060, A0A7Z3GPL2)
  (2R)-2-phosphoglycerate = (2R)-3-phosphoglycerate [RHEA:15901]
Step 4 of 5: phosphopyruvate hydratase (EC 4.2.1.11). Genes: eno (G4G71_24595, A0A7Z3BPZ7)
  (2R)-2-phosphoglycerate = phosphoenolpyruvate + H2O [RHEA:10164]
Step 5 of 5: pyruvate kinase (EC 2.7.1.40). Genes: pyk (G4G71_08220, A0A7Z3BJC8), pyk (G4G71_23360, A0A7Z3BPI6)
  pyruvate + ATP = phosphoenolpyruvate + ADP + H(+) [RHEA:18157]
